EMBL GEMs Nonomuraea jiangxiensis CGMCC 4 6533: Glycine, serine, alanine, and threonine metabolism
Organism: Nonomuraea jiangxiensis CGMCC 4 6533
4 reactions and 5 genes.
The model file names no subsystems; reactions are grouped by the subsystem or pathway that their identifiers have in BiGG, VMH, KEGG or MetaCyc, so a group may be only a fragment of its pathway.

1. Glycine C acetyltransferase  irreversible, EC 2.3.1.37
   L-2-Amino-3-oxobutanoate + CoA => Acetyl-CoA + Glycine  (cytosol)
   Genes: WP_090940312.1

2. HSDx, EC 1.1.1.3
   L-Homoserine + NAD+ <=> L-Aspartate 4-semialdehyde + H+ + NADH  (cytosol)
   Genes: WP_090936029.1

3. L-allo-Threonine Aldolase, EC 4.1.2.5
   L-Allo-threonine => Acetaldehyde + Glycine  (cytosol)
   Genes: WP_090929982.1 or WP_090933624.1

4. Threonine aldolase, EC 4.1.2.5
   L-Threonine => Acetaldehyde + Glycine  (cytosol)
   Genes: WP_090929554.1 or WP_090929982.1 or WP_090933624.1